Pathway: Nicotinate and nicotinamide metabolism - Vitis vinifera (wine grape)
KEGG pathway vvi00760
Organism: Vitis vinifera (wine grape) (Eukaryotes > Plants > Eudicots > Grape family)
Genes are placed on KEGG's reference pathway by orthology. The organism may not use every step.
Class: Metabolism > Metabolism of cofactors and vitamins

## NAD biosynthesis, aspartate => quinolinate => NAD (module M00115, complete in this genome)
1) L-Aspartate => Iminoaspartate. L-Aspartate + Oxygen <=> Iminoaspartate + Hydrogen peroxide (R00481, EC 1.4.3.16). Catalysed by L-aspartate oxidase: 100242339.
2) Iminoaspartate => Quinolinate. Quinolinate + 2 H2O + Orthophosphate <=> Iminoaspartate + Glycerone phosphate (R04292, EC 2.5.1.72). Catalysed by quinolinate synthase: 100243361.
3) Quinolinate => Nicotinate D-ribonucleotide. Nicotinate D-ribonucleotide + Diphosphate + CO2 <=> Quinolinate + 5-Phospho-alpha-D-ribose 1-diphosphate (R03348, EC 2.4.2.19). Catalysed by nicotinate-nucleotide pyrophosphorylase (carboxylating): 100250945.
4) Nicotinate D-ribonucleotide <=> Deamino-NAD+. ATP + Nicotinate D-ribonucleotide <=> Diphosphate + Deamino-NAD+ (R03005, EC 2.7.7.1, 2.7.7.18). Catalysed by nicotinamide mononucleotide adenylyltransferase: 100251521.
5) Deamino-NAD+ => NAD+. ATP + Deamino-NAD+ + L-Glutamine + H2O <=> AMP + Diphosphate + NAD+ + L-Glutamate (R00257, EC 6.3.5.1). Catalysed by NAD+ synthase (glutamine-hydrolysing): 100263393.

## Further reactions
Nicotinate D-ribonucleotide <=> Nicotinate. Nicotinate D-ribonucleotide + Diphosphate + ADP + Orthophosphate <=> Nicotinate + 5-Phospho-alpha-D-ribose 1-diphosphate + ATP + H2O + H+ (R01724, EC 6.3.4.21). Catalysed by nicotinate phosphoribosyltransferase: 100249147.
Nicotinate D-ribonucleotide => Nicotinate D-ribonucleoside. Nicotinate D-ribonucleotide + H2O <=> Nicotinate D-ribonucleoside + Orthophosphate (R03346, EC 3.1.3.5, 3.1.3.-). Catalysed by 5'/3'-nucleotidase: 100242666, 100242981, 100245780; pyrimidine and pyridine-specific 5'-nucleotidase: 100257326.
Nicotinate D-ribonucleoside => Nicotinate. Nicotinate D-ribonucleoside + H2O <=> Nicotinate + D-Ribose (R10046, EC 3.2.2.3). Catalysed by uridine nucleosidase: 100254160, 100266594.
Deamino-NAD+ => Nicotinate D-ribonucleotide. Deamino-NAD+ + H2O <=> AMP + Nicotinate D-ribonucleotide (R03004, EC 3.6.1.22, 3.6.1.9). Catalysed by ectonucleotide pyrophosphatase/phosphodiesterase family member 1/3: 100255983; NAD+ diphosphatase: 100259453; ADP-ribose/NAD+ diphosphatase: 100253608, 100256580, 100257937, 100259630.
NAD+ => Nicotinamide D-ribonucleotide. NAD+ + H2O <=> AMP + Nicotinamide D-ribonucleotide (R00103, EC 3.6.1.22, 3.6.1.9). Catalysed by ectonucleotide pyrophosphatase/phosphodiesterase family member 1/3: 100255983; NAD+ diphosphatase: 100259453; ADP-ribose/NAD+ diphosphatase: 100253608, 100256580, 100257937, 100259630.
Nicotinamide D-ribonucleotide <=> NAD+. ATP + Nicotinamide D-ribonucleotide <=> Diphosphate + NAD+ (R00137, EC 2.7.7.1, 2.7.7.18). Catalysed by nicotinamide mononucleotide adenylyltransferase: 100251521.
NAD+ => NADP+. ATP + NAD+ <=> ADP + NADP+ (R00104, EC 2.7.1.23). Catalysed by NAD+ kinase: 100243315, 100255638, 100266161.
NAD+ => Nicotinamide. NAD+ + Histone N6-acetyl-L-lysine + H2O <=> Nicotinamide + Histone-L-lysine + O-Acetyl-ADP-ribose + H+ (R10633, EC 2.3.1.286). Catalysed by NAD-dependent protein deacetylase/lipoamidase sirtuin 4: 100242368; NAD-dependent protein deacetylase sirtuin 6: 100261752.
NAD+ => Nicotinamide. NAD+ + Protein N6-acetyl-L-lysine + H2O <=> Nicotinamide + Protein lysine + O-Acetyl-ADP-ribose + H+ (R10634, EC 2.3.1.286). Catalysed by NAD-dependent protein deacetylase/lipoamidase sirtuin 4: 100242368; NAD-dependent protein deacetylase sirtuin 6: 100261752.
Nicotinamide D-ribonucleotide => Nicotinamide-beta-riboside. Nicotinamide D-ribonucleotide + H2O <=> Nicotinamide-beta-riboside + Orthophosphate (R02323, EC 3.1.3.5, 3.1.3.-). Catalysed by 5'/3'-nucleotidase: 100242666, 100242981, 100245780; pyrimidine and pyridine-specific 5'-nucleotidase: 100257326.
Nicotinamide-beta-riboside => Nicotinamide. Nicotinamide-beta-riboside + H2O <=> Nicotinamide + D-Ribose (R01273, EC 3.2.2.3). Catalysed by uridine nucleosidase: 100254160, 100266594.

## Modules complete in this genome
NAD biosynthesis, aspartate => quinolinate => NAD (M00115)
